# Pinene, camphor and geraniol degradation - Acidiferrobacter sp. SPIII_3
KEGG pathway acii00907
Organism: Acidiferrobacter sp. SPIII_3 (Prokaryotes > Bacteria > other Gammaproteobacteria > Acidiferrobacter)
Genes are placed on KEGG's reference pathway by orthology. The organism may not use every step.
Class: Metabolism > Metabolism of terpenoids and polyketides

[Reactions]
- Geraniol => Geranial. Geraniol + NADP+ <=> Geranial + NADPH + H+ (R03581, EC 1.1.1.183). Catalysed by alcohol/geraniol dehydrogenase (NADP+): C4901_07770.
- (2E)-5-Methylhexa-2,4-dienoyl-CoA => 3-Hydroxy-5-methylhex-4-enoyl-CoA. (2E)-5-Methylhexa-2,4-dienoyl-CoA + H2O <=> 3-Hydroxy-5-methylhex-4-enoyl-CoA (R08093, EC 4.2.1.17). Catalysed by 3-hydroxyacyl-CoA dehydrogenase / enoyl-CoA hydratase / 3-hydroxybutyryl-CoA epimerase: C4901_16795.
- 3-Hydroxy-5-methylhex-4-enoyl-CoA => 5-Methyl-3-oxo-4-hexenoyl-CoA. 3-Hydroxy-5-methylhex-4-enoyl-CoA + NAD+ <=> 5-Methyl-3-oxo-4-hexenoyl-CoA + NADH + H+ (R08094, EC 1.1.1.35). Catalysed by 3-hydroxyacyl-CoA dehydrogenase / enoyl-CoA hydratase / 3-hydroxybutyryl-CoA epimerase: C4901_16795.
- cis-2-Methyl-5-isopropylhexa-2,5-dienoyl-CoA => 3-Hydroxy-2,6-dimethyl-5-methylene-heptanoyl-CoA. cis-2-Methyl-5-isopropylhexa-2,5-dienoyl-CoA + H2O <=> 3-Hydroxy-2,6-dimethyl-5-methylene-heptanoyl-CoA (R06411, EC 4.2.1.17). Catalysed by 3-hydroxyacyl-CoA dehydrogenase / enoyl-CoA hydratase / 3-hydroxybutyryl-CoA epimerase: C4901_16795.
- trans-2-Methyl-5-isopropylhexa-2,5-dienoyl-CoA => 3-Hydroxy-2,6-dimethyl-5-methylene-heptanoyl-CoA. trans-2-Methyl-5-isopropylhexa-2,5-dienoyl-CoA + H2O <=> 3-Hydroxy-2,6-dimethyl-5-methylene-heptanoyl-CoA (R06412, EC 4.2.1.17). Catalysed by 3-hydroxyacyl-CoA dehydrogenase / enoyl-CoA hydratase / 3-hydroxybutyryl-CoA epimerase: C4901_16795.
- Nerol => cis-Citral. Nerol + NADP+ <=> cis-Citral + NADPH + H+ (R08083, EC 1.1.1.183). Catalysed by alcohol/geraniol dehydrogenase (NADP+): C4901_07770.
